Protein lipoylation via endogenous pathway in Micromonospora robiginosa

Class: Protein modification. Proteins placed by automatic annotation (unreviewed entries).

Sub-pathway: protein N(6)-(lipoyl)lysine from octanoyl-[acyl-carrier-protein]
Step 1 of 2: lipoyl(octanoyl) transferase (EC 2.3.1.181). Genes: lipB (H1D33_28630, A0A7L6B5N8)
  octanoyl-[ACP] + L-lysyl-[protein] = N(6)-octanoyl-L-lysyl-[protein] + holo-[ACP] + H(+) [RHEA:17665]
Step 2 of 2: lipoyl synthase (EC 2.8.1.8). Genes: lipA (H1D33_28645, A0A7L6B5B8)
  [[Fe-S] cluster scaffold protein carrying a second [4Fe-4S](2+) cluster] + N(6)-octanoyl-L-lysyl-[protein] + 2 oxidized [2Fe-2S]-[ferredoxin] + 2 S-adenosyl-L-methionine + 4 H(+) = [[Fe-S] cluster scaffold protein] + N(6)-[(R)-dihydrolipoyl]-L-lysyl-[protein] + 4 Fe(3+) + 2 hydrogen sulfide + 2 5'-deoxyadenosine + 2 L-methionine + 2 reduced [2Fe-2S]-[ferredoxin] [RHEA:16585]
